MapMan bin: not assigned > no ontology > transcription factor jumonji (jmjC) domain-containing protein
Species: Physcomitrium patens
Database: MapMan bin assignment (MapMan 3, cosmoss V1.6)
Identifier: 35.1.17
Parent bin: not assigned > no ontology

Genes assigned to this bin (1):
- Pp1s6_429V6.1
